# Actinobacillus pleuropneumoniae ZJNH2023

Carbohydrate-active enzymes of this genome, by CAZy family (locus or protein name [GenBank protein]).
Taxonomy ID: 715
Lineage: cellular organisms; Bacteria; Pseudomonadati; Pseudomonadota; Gammaproteobacteria; Pasteurellales; Pasteurellaceae; Actinobacillus
Glycoside Hydrolases (GH) in 15 proteins; GlycosylTransferases (GT) in 36 proteins; Carbohydrate Esterases (CE) in 3 proteins; Carbohydrate-Binding Modules (CBM) in 7 proteins

GH2
  V1209_05350 [XCO08840.1]
GH3
  V1209_05910 (NagZ) [XCO08944.1]
GH20
  V1209_05830 [XCO08929.1]
GH23
  V1209_03705 [XCO10569.1]
  V1209_09335 (MltC) [XCO09559.1]
  V1209_07295 (MltF) [XCO09196.1]
GH32
  V1209_10975 [XCO09857.1]
GH77
  V1209_06580 (MalQ) [XCO09070.1]
GH102
  V1209_04430 (MltA) [XCO10703.1]
GH103
  V1209_03510 [XCO10531.1]
GHnc
  V1209_00175 [XCO09905.1]
  V1209_09740 (MltG) [XCO09635.1]
GT2
  V1209_07855 [XCO09299.1]
  V1209_07840 [XCO09296.1]
  V1209_02570 [XCO10357.1]
  V1209_05495 [XCO08865.1]
  V1209_10415 (PgaC) [XCO09752.1]
  V1209_05490 [XCO08864.1]
  V1209_09690 [XCO09625.1]
GT4
  V1209_08505 [XCO09406.1]
  V1209_08770 [XCO09455.1]
GT5
  V1209_02215 (GlgA) [XCO10288.1]
GT9
  V1209_05270 [XCO08826.1]
  V1209_02580 [XCO10359.1]
  V1209_07525 (WaaF) [XCO09233.1]
  V1209_01365 [XCO10130.1]
  V1209_07520 (RfaC) [XCO10880.1]
GT19
  V1209_00035 (LpxB) [XCO09877.1]
GT25
  V1209_05275 [XCO08827.1]
  V1209_05505 [XCO08867.1]
GT26
  V1209_08310 (WecG) [XCO09372.1]
GT28
  V1209_00090 (MurG) [XCO09888.1]
GT30
  V1209_06010 (WaaA) [XCO08963.1]
GT32
  V1209_10120 [XCO09696.1]
GT35
  V1209_02220 [XCO10289.1]
  V1209_06540 (GlgP) [XCO09062.1]
GT41
  V1209_08775 [XCO09456.1]
GT51
  V1209_09780 (MrcB) [XCO09640.1]
  V1209_01410 [XCO10139.1]
  V1209_02875 (MtgA) [XCO10416.1]
GT56
  V1209_08320 [XCO09374.1]
GT107+GT107
  V1209_09090 [XCO09515.1]
GT111
  V1209_07860 [XCO09300.1]
GT119
  V1209_08590 (RodA) [XCO09423.1]
  V1209_00085 (FtsW) [XCO09887.1]
GT120
  V1209_08315 (WzyE) [XCO09373.1]
GT121
  V1209_06005 [XCO08962.1]
GT129
  V1209_05500 [XCO08866.1]
CE4+GH153
  V1209_10410 (PgaB) [XCO09751.1]
CE9
  V1209_09430 (NagA) [XCO09574.1]
CE11
  V1209_00120 (LpxC) [XCO09894.1]
CBM13
  V1209_10535 [XCO09773.1]
CBM48+GH13
  V1209_02205 (GlgX) [XCO10286.1]
  V1209_02200 (GlgB) [XCO10285.1]
CBM50
  V1209_06030 [XCO08967.1]
  V1209_10455 (NlpD) [XCO09760.1]
  V1209_10445 [XCO09758.1]
  V1209_08045 (LysM) [XCO09336.1]